One subsystem of Gut microbiome atlas model msp_0309, a genome-scale metabolic model of unclassified Blautia (metagenomic species pangenome msp_0309): 3 reactions.
The model file names no subsystems; reactions are grouped by the subsystem or pathway that their identifiers have in BiGG, VMH, KEGG or MetaCyc, so a group may be only a fragment of its pathway.

reaction | equation | compartment | EC | gene rule | PMID
D-Glucuronolactone:NAD+ oxidoreductase | 2 H2O + NAD + Glucurone -> NADH + 3 H+ + D-Glucarate | cytosol | 1.2.1.3 | - | -
rxn07489 | H2O + L-Galactose 1-phosphate -> Phosphate + H+ + L-Galactose | cytosol | 3.1.3.- | - | -
L-ascorbate 6-phosphate lactonase | H2O + L-Ascorbate 6-phosphate -> 3-keto-L-gulonate-6-phosphate | cytosol | 3.1.1.- | - | -

Subsystem: Ascorbate and aldarate metabolism